Organism: Chondrus crispus
Source: MapMan bin assignment (Mercator4 X4, Ensembl Plants 39)

Isochorismate synthase (1):
CHC_T00002409001

MapMan bin: Phytohormones > salicylic acid > synthesis
Identifier: 11.8.1
Parent bin: Phytohormones > salicylic acid
Child terms with annotated genes: Phytohormones > salicylic acid > synthesis > isochorismate synthase (1)
